Menaquinone biosynthesis in Pseudomonas lini

Class: Quinol/quinone metabolism. Proteins placed by automatic annotation (unreviewed entries).

Sub-pathway: menaquinol from 1,4-dihydroxy-2-naphthoate
Step 2 of 2: demethylmenaquinone methyltransferase (EC 2.1.1.163); 2-methoxy-6-polyprenyl-1,4-benzoquinol methylase (EC 2.1.1.201). Genes: ubiE (SAMN04490191_0620, A0A0J6HB13)
  a 2-demethylmenaquinol + S-adenosyl-L-methionine = a menaquinol + S-adenosyl-L-homocysteine + H(+) [RHEA:42640]
  a 2-methoxy-6-(all-trans-polyprenyl)benzene-1,4-diol + S-adenosyl-L-methionine = a 5-methoxy-2-methyl-3-(all-trans-polyprenyl)benzene-1,4-diol + S-adenosyl-L-homocysteine + H(+) [RHEA:28286]
